Nitrate reduction (assimilation) in Pantoea conspicua

Class: Nitrogen metabolism. Proteins placed by automatic annotation (unreviewed entries).

Other members. Genes: HA41_07490 (A0A1X1BY08), HA41_07320 (A0A1X1BYA8)
